Gut microbiome atlas model msp_1799: genome-scale metabolic model of unclassified Veillonella (metagenomic species pangenome msp_1799)
An automatically built model of a metagenomic species pangenome from the Human Gut Microbiome Atlas. It has no gene rules.

The model has 1366 reactions, 1407 metabolites and 0 genes. Metabolites by compartment: cytosol 1269, boundary 133, extracellular 4, extracellularC 1.
The model file names no subsystems; reactions are grouped by the subsystem or pathway that their identifiers have in BiGG, VMH, KEGG or MetaCyc, so a group may be only a fragment of its pathway.

Subsystems (reactions, genes):
- Reactions with no subsystem: 374, 0
- Transport: 146, 0
- Exchange and demand reactions: 124, 0
- Purine metabolism: 57, 0
- Fatty acid biosynthesis: 40, 0
- Cysteine and methionine metabolism: 32, 0
- Porphyrin and chlorophyll metabolism: 26, 0
- Pyrimidine metabolism: 26, 0
- Phenylalanine, tyrosine and tryptophan biosynthesis: 20, 0
- Arginine and proline metabolism: 19, 0
- Aminoacyl-tRNA biosynthesis: 17, 0
- Glycolysis / Gluconeogenesis: 16, 0
- Glycine, serine and threonine metabolism: 16, 0
- One carbon pool by folate: 16, 0
- Terpenoid backbone biosynthesis: 16, 0
- Lipopolysaccharide biosynthesis: 16, 0
- Folate biosynthesis: 13, 0
- Pantothenate and CoA biosynthesis: 12, 0
- Nicotinate and nicotinamide metabolism: 12, 0
- Pyruvate metabolism: 12, 0
- Lysine biosynthesis: 12, 0
- Ubiquinone and other terpenoid-quinone biosynthesis: 12, 0
- Valine, leucine and isoleucine biosynthesis: 12, 0
- Glycerolipid metabolism: 12, 0
- Alanine, aspartate and glutamate metabolism: 11, 0
- Pentose phosphate pathway: 11, 0
- Tyrosine metabolism: 10, 0
- Valine, leucine and isoleucine degradation: 10, 0
- Amino sugar and nucleotide sugar metabolism: 9, 0
- Nitrogen metabolism: 9, 0
- Riboflavin metabolism: 9, 0
- Peptidoglycan biosynthesis: 9, 0
- Glyoxylate and dicarboxylate metabolism: 8, 0
- Fatty acid elongation: 8, 0
- Butanoate metabolism: 8, 0
- Phenylalanine metabolism: 7, 0
- Tryptophan metabolism: 7, 0
- Drug metabolism - other enzymes: 7, 0
- Starch and sucrose metabolism: 6, 0
- Thiamine metabolism: 6, 0
- Biosynthesis of unsaturated fatty acids: 6, 0
- alpha-Linolenic acid metabolism: 6, 0
- Vitamin B6 metabolism: 5, 0
- Citrate cycle (TCA cycle): 5, 0
- Glutathione metabolism: 5, 0
- Sulfur metabolism: 5, 0
- Propanoate metabolism: 5, 0
- Ascorbate and aldarate metabolism: 5, 0
- Selenocompound metabolism: 5, 0
- Chloroalkane and chloroalkene degradation: 5, 0
- Pentose and glucuronate interconversions: 4, 0
- Lysine degradation: 4, 0
- Methane metabolism: 4, 0
- Fatty Acid Degradation: 4, 0
- Fructose and mannose metabolism: 4, 0
- Histidine metabolism: 4, 0
- Carbon fixation in photosynthetic organisms: 3, 0
- D-Glutamine and D-glutamate metabolism: 3, 0
- D-Alanine metabolism: 3, 0
- beta-Alanine metabolism: 3, 0
- Glycerophospholipid metabolism: 3, 0
- Sphingolipid metabolism: 3, 0
- D-Arginine and D-ornithine metabolism: 3, 0
- Limonene and pinene degradation: 3, 0
- Nitrotoluene degradation: 3, 0
- Taurine and hypotaurine metabolism: 2, 0
- Synthesis and degradation of ketone bodies: 2, 0
- superpathway of chorismate metabolism: 2, 0
- Biotin metabolism: 2, 0
- Inositol phosphate metabolism: 2, 0
- Retinol metabolism: 2, 0
- Cyanoamino acid metabolism: 2, 0
- Benzoate degradation: 2, 0
- Steroid hormone biosynthesis: 2, 0
- Phenylpropanoid biosynthesis: 2, 0
- arsenate detoxification III (mycothiol): 2, 0
- Naphthalene degradation: 2, 0
- adenosylcobalamin biosynthesis II (aerobic): 2, 0
- tetrahydropteridine recycling: 2, 0
- (aminomethyl)phosphonate degradation: 1, 0
- pyruvate fermentation to acetate and lactate I: 1, 0
- superoxide radicals degradation: 1, 0
- Galactose metabolism: 1, 0
- glucose and glucose-1-phosphate degradation: 1, 0
- Carbon fixation pathways in prokaryotes: 1, 0
- S-methyl-5-thio-alpha-D-ribose 1-phosphate degradation II: 1, 0
- guaiacol biosynthesis: 1, 0
- Streptomycin biosynthesis: 1, 0
- superpathway of (Kdo)2-lipid A biosynthesis: 1, 0
- succinoglycan biosynthesis: 1, 0
- C5-Branched dibasic acid metabolism: 1, 0
- L-lysine biosynthesis I: 1, 0
- L-cysteine degradation III: 1, 0
- superpathway of seleno-compound metabolism: 1, 0
- Caprolactam degradation: 1, 0
- Chlorocyclohexane and chlorobenzene degradation: 1, 0
- Styrene degradation: 1, 0
- poly(ribitol phosphate) wall teichoic acid biosynthesis I (B. subtilis): 1, 0
- Aminobenzoate degradation: 1, 0
- unsaturated, even numbered fatty acid beta-oxidation: 1, 0
- Biosynthesis of ansamycins: 1, 0
- N-Glycan biosynthesis: 1, 0
- S-adenosyl-L-methionine cycle I: 1, 0
- Ether lipid metabolism: 1, 0
- Glycosphingolipid biosynthesis - ganglio series: 1, 0
- Penicillin and cephalosporin biosynthesis: 1, 0
- UREA CYCLE: 1, 0
- Geraniol degradation: 1, 0
- enterobacterial common antigen biosynthesis: 1, 0
- superpathway of cytosolic glycolysis (plants), pyruvate dehydrogenase and TCA cycle: 1, 0
- superpathway of fatty acid biosynthesis II (plant): 1, 0
- palmitate biosynthesis I (animals and fungi): 1, 0
- superpathway of branched chain amino acid biosynthesis: 1, 0
- superpathway of phospholipid biosynthesis I (bacteria): 1, 0
- Flavone and flavonol biosynthesis: 1, 0
- Drug metabolism - cytochrome P450: 1, 0
- Phosphonate and phosphinate metabolism: 1, 0
- sulfide oxidation III (persulfide dioxygenase): 1, 0
- ketogluconate metabolism: 1, 0
- ATP biosynthesis: 1, 0
- L-leucine degradation I: 1, 0

Biomass reaction Biomass_Bacteria: 54.613 H2O + 59.98 ATP + 0.001787 NAD + 4.5e-05 NADH + 0.000335 NADPH + 0.000112 NADP + 0.000168 CoA + 0.01128 NH3 + 0.000223 FAD + 0.000223 Pyridoxal phosphate + 0.000223 S-Adenosyl-L-methionine + 0.000279 Acetyl-CoA + 0.2557 L-Glutamate + 0.000223 Heme + 0.003008 Mn2+ + 0.5953 Glycine + 0.003008 Zn2+ + 0.4991 L-Alanine + 0.2091 GTP + 0.3334 L-Lysine + 0.2342 L-Aspartate + 0.000223 GSH + 0.00376 Sulfate + 0.2874 L-Arginine + 0.1298 CTP + 0.2557 L-Glutamine + 0.2097 L-Serine + 0.000223 TPP + 0.003008 Cu2+ + 0.1493 L-Methionine + 0.1401 UTP + 0.004512 Ca2+ + 0.05523 L-Tryptophan + 0.18 L-Phenylalanine + 0.134 L-Tyrosine + 3.1e-05 Malonyl-CoA + 9.8e-05 Succinyl-CoA + 0.08899 L-Cysteine + 0.000223 Tetrahydrofolate + 0.004512 Cl- + 0.4378 L-Leucine + 0.02481 dATP + 0.03327 Putrescine + 0.0921 L-Histidine + 0.000223 5-10-Methylenetetrahydrofolate + 0.2148 L-Proline + 0.2342 L-Asparagine + 0.003008 Co2+ + 0.4119 L-Valine + 0.2465 L-Threonine + 0.000223 10-Formyltetrahydrofolate + 0.000223 Chorismate + 0.000223 Riboflavin + 0.02561 dGTP + 0.007519 Mg + 0.006744 Spermidine + 0.2823 L-Isoleucine + 0.000223 5-Methyltetrahydrofolate + 0.02561 dCTP + 0.02481 TTP + 0.000223 Siroheme + 5.5e-05 Bactoprenyl diphosphate + 0.006767 Fe2+ + 0.006767 fe3 + 0.001345 two linked disacharide tripeptide murein units (uncrosslinked, middle of chain) + 0.000605 two disacharide linked murein units, tripeptide crosslinked tetrapeptide (A2pm->D-ala) (middle of chain) + 0.005381 two linked disacharide tetrapeptide murein units (uncrosslinked, middle of chain) + 0.005448 two disacharide linked murein units, tetrapeptide corsslinked tetrapeptide (A2pm->D-ala) (middle of chain) + 0.000673 three disacharide linked murein units (tetrapeptide crosslinked tetrapeptide (A2pm->D-ala) & tetrapeptide corsslinked tetrapeptide (A2pm->D-ala)) (middle of chain) => 59.81 ADP + 58.8062 Phosphate + 0.7498 PPi + 59.81 H+ + Biomass